Gluconeogenesis in Candidatus Accumulibacter regalis

Class: Carbohydrate biosynthesis. Proteins placed by automatic annotation (unreviewed entries).

Member: phosphoenolpyruvate carboxykinase (GTP) (EC 4.1.1.32). Genes: pckG (AW11_02283, A0A011QG34)
  oxaloacetate + GTP = phosphoenolpyruvate + GDP + CO2 [RHEA:10388]
Member: glucose-6-phosphate isomerase (EC 5.3.1.9). Genes: pgi (AW11_03172, A0A011NUI9)
  alpha-D-glucose 6-phosphate = beta-D-fructose 6-phosphate [RHEA:11816]
Member: triose-phosphate isomerase (EC 5.3.1.1). Genes: pgk/tpi_1 (AW11_00486, A0A011RHC4)
  D-glyceraldehyde 3-phosphate = dihydroxyacetone phosphate [RHEA:18585]
